# Endocytosis - Sturnira hondurensis
KEGG pathway shon04144
Organism: Sturnira hondurensis (Eukaryotes > Animals > Mammals > Chiroptera)
The steps and any description are KEGG's general ones. This genome's genes are matched to them by orthology.
Class: Cellular Processes > Transport and catabolism

## Interactions and regulation (reference wiring, genes placed by orthology)
* Key: -> activation, -| inhibition, => induced expression, =| repressed expression, --- binding, -+- dissociation, ..> indirect effect, -/- lost interaction, ... state change.
* TGFBR1/TGFBR2 phosphorylates SMAD2/SMAD3
* the complex of SH3KBP1 + SH3GL1 group (SH3GL1, SH3GL3, SH3GL2, SH3GLB1, SH3GLB2) + CBL/CBLB/CBLC --- EGFR group (EGFR, PDGFRA, FGFR2, FGFR3, FGFR4, IGF1R)
* the complex of EPN1/EPN3/EPN2 + EPS15L1/EPS15 --- EGFR group
* the complex of CLTA/CLTB/CLTC + AP2A2 group (AP2A2, AP2B1, AP2M1, AP2S1) --- EHD2
* CBL group (CBL, CBLB, CBLC, NEDD4, NEDD4L, MDM2, TRAF6, RNF41, ITCH, SMURF1, SMURF2, WWP1) ubiquitinates EGFR group
* The complex of GRK1 group (GRK1, GRK7, GRK3, GRK2, GRK4, GRK5, GRK6) + ARRB1/ARRB2 phosphorylates CXCR1 group (CXCR1, CXCR2, CXCR4, 118976166 [CCR5], 118975407 [CXCR2])
* RHOA --- IL2RA/IL2RB
* SRC phosphorylates CAV3
* RBSN --- RAB4A; EHD1
* RAB4A --- RUFY2/RUFY1
* EHD1 --- RAB11FIP5/RAB11FIP1/RAB11FIP2
* RAB11FIP5/RAB11FIP1/RAB11FIP2 --- RAB11A/RAB11B
* CHMP5 --- VPS4B/VPS4A
* VPS4B/VPS4A --- VTA1
* CHMP7 --- CHMP4A group (CHMP4A, CHMP4B, 118987761 [CHMP4C], 118999596 [CHMP4C])
* CHMP4A group --- PDCD6IP
* CHMP1A/CHMP1B/118996759 [CHMP1] --- the complex of VPS4B/VPS4A + VTA1; CHMP2A/CHMP2B
* HGS --- STAM2/STAM
* MVB12A/MVB12B --- PDCD6IP

## Genes
* PIP5K1C (118984492): phosphatidylinositol 4-phosphate 5-kinase type-1 gamma isoform X1 [K00889; EC 2.7.1.68]
* PIP5K1B (118997835): phosphatidylinositol 4-phosphate 5-kinase type-1 beta isoform X1 [K00889; EC 2.7.1.68]
* GRK1 (118984263): rhodopsin kinase GRK1 [K00909; EC 2.7.11.14]
* GRK7 (118990962): LOW QUALITY PROTEIN: rhodopsin kinase GRK7 [K00909; EC 2.7.11.14]
* GRK3 (118991232): beta-adrenergic receptor kinase 2 isoform X1 [K00910; EC 2.7.11.15]
* GRK2 (118991804): beta-adrenergic receptor kinase 1 [K00910; EC 2.7.11.15]
* PLD1 (118987399): phospholipase D1 isoform X1 [K01115; EC 3.1.4.4]
* PLD2 (119001060): phospholipase D2 isoform X1 [K01115; EC 3.1.4.4]
* DNM3 (118979186): dynamin-3 isoform X1 [K01528; EC 3.6.5.5]
* DNM1 (118980229): dynamin-1 isoform X1 [K01528; EC 3.6.5.5]
* HRAS (118982230): GTPase HRas isoform X1 [K02833]
* TRAF6 (118983180): TNF receptor-associated factor 6 [K03175; EC 2.3.2.27]
* HSPA8 (118981493): heat shock cognate 71 kDa protein [K03283]
* 118987561: heat shock 70 kDa protein 1 [K03283]
* 118987562: heat shock 70 kDa protein 1-like [K03283]
* CXCR1 (118975406): C-X-C chemokine receptor type 1 [K04175]
* 118976166: C-C chemokine receptor type 5 [K04180]
* CXCR4 (118974799): C-X-C chemokine receptor type 4 [K04189]
* PARD3 (118982724): partitioning defective 3 homolog isoform X1 [K04237]
* EGFR (118983507): epidermal growth factor receptor isoform X1 [K04361; EC 2.7.10.1]
* PDGFRA (118978642): platelet-derived growth factor receptor alpha isoform X1 [K04363; EC 2.7.10.1]
* TGFBR2 (119004086): TGF-beta receptor type-2 [K04388; EC 2.7.11.30]
* CDC42 (118977719): cell division control protein 42 homolog isoform X1 [K04393]
* ARRB1 (118981620): beta-arrestin [K04439]
* ARRB2 (119001054): beta-arrestin [K04439]
* SMAD2 (118978461): mothers against decapentaplegic homolog 2 [K04500]
* RHOA (118989480): transforming protein RhoA [K04513]
* CLTA (118979593): clathrin light chain A isoform X1 [K04644]
* CLTB (118999725): clathrin light chain B [K04645]
* CLTC (119003742): clathrin heavy chain 1 isoform X1 [K04646]
* TGFBR1 (118979591): TGF-beta receptor type-1 [K04674; EC 2.7.11.30]
* SMURF1 (118999720): E3 ubiquitin-protein ligase SMURF1 isoform X1 [K04678; EC 2.3.2.26]
* SMURF2 (119003403): E3 ubiquitin-protein ligase SMURF2 isoform X1 [K04678; EC 2.3.2.26]
* ZFYVE16 (118977231): zinc finger FYVE domain-containing protein 16 isoform X1 [K04679]
* ZFYVE9 (118984995): zinc finger FYVE domain-containing protein 9 isoform X1 [K04679]
* STAM2 (118974383): signal transducing adapter molecule 2 isoform X1 [K04705]
* STAM (118997146): signal transducing adapter molecule 1 isoform X1 [K04705]
* CBL (119001927): E3 ubiquitin-protein ligase CBL isoform X1 [K04707; EC 2.3.2.27]
* CXCR2 (118975369): C-X-C chemokine receptor type 2 [K05050]
* 118975407: C-X-C chemokine receptor type 2 [K05050]
* IL2RA (119000807): interleukin-2 receptor subunit alpha isoform X1 [K05068]
* IL2RB (119002352): interleukin-2 receptor subunit beta [K05069]
* IGF1R (118992013): insulin-like growth factor 1 receptor isoform X1 [K05087; EC 2.7.10.1]
* FGFR2 (118996291): fibroblast growth factor receptor 2 isoform X1 [K05093; EC 2.7.10.1]
* FGFR3 (118987768): fibroblast growth factor receptor 3 isoform X1 [K05094; EC 2.7.10.1]
* FGFR4 (118999740): fibroblast growth factor receptor 4 [K05095; EC 2.7.10.1]
* ITCH (118985391): E3 ubiquitin-protein ligase Itchy homolog isoform X1 [K05632; EC 2.3.2.26]
* WWP1 (118989867): NEDD4-like E3 ubiquitin-protein ligase WWP1 isoform X1 [K05633; EC 2.3.2.26]
* SRC (118985454): proto-oncogene tyrosine-protein kinase Src isoform X1 [K05704; EC 2.7.10.2]
* GIT1 (119003482): G protein-coupled receptor kinase interactor 1 [K05737]
* ARPC5 (118979107): actin related protein 2/3 complex, subunit 5 [K05754]
* ARPC5L (118980080): actin related protein 2/3 complex, subunit 5 [K05754]
* 118987686: actin related protein 2/3 complex, subunit 4 [K05755]
* ARPC4 (118993349): actin related protein 2/3 complex, subunit 4 [K05755]
* ARPC3 (118991087): actin related protein 2/3 complex, subunit 3 [K05756]
* ARPC1B (118974741): actin related protein 2/3 complex, subunit 1A/1B [K05757]
* ARPC1A (118974817): actin related protein 2/3 complex, subunit 1A/1B [K05757]
* ARPC2 (118975298): actin related protein 2/3 complex, subunit 2 [K05758]
* 118998044: actin related protein 2/3 complex, subunit 2 [K05758]
* PRKCI (118987413): protein kinase C iota type [K06069; EC 2.7.11.13]
* PARD6G (118979953): partitioning defective 6 homolog gamma [K06093]
* PARD6A (118983855): partitioning defective 6 homolog alpha isoform X1 [K06093]
* PARD6B (118996496): partitioning defective 6 homolog beta [K06093]
* TFRC (118978285): transferrin receptor protein 1 [K06503]
* IGF2R (118995580): cation-independent mannose-6-phosphate receptor [K06564]
* MDM2 (118989366): E3 ubiquitin-protein ligase Mdm2 isoform X1 [K06643; EC 2.3.2.27]
* 118974354: patr class I histocompatibility antigen, A-126 alpha chain-like isoform X1 [K06751]
* 118974356: HLA class I histocompatibility antigen, alpha chain E-like [K06751]
* 118974594: popy Class I histocompatibility antigen, A-1 alpha chain-like [K06751]
* 118974887: patr class I histocompatibility antigen, A-2 alpha chain-like [K06751]
* 118976536: HLA class I histocompatibility antigen, alpha chain G-like [K06751]
* 118977201: saoe class I histocompatibility antigen, A alpha chain-like [K06751]
* 118977214: patr class I histocompatibility antigen, alpha chain E-like [K06751]
* 118977705: HLA class I histocompatibility antigen, alpha chain F-like [K06751]
* 118978534: class I histocompatibility antigen, Gogo-B*0101 alpha chain-like [K06751]
* 118978541: HLA class I histocompatibility antigen, alpha chain G-like [K06751]
* 118978542: patr class I histocompatibility antigen, A-126 alpha chain-like isoform X1 [K06751]
* 118979575: LOW QUALITY PROTEIN: saoe class I histocompatibility antigen, A alpha chain-like [K06751]
* 118980727: H-2 class I histocompatibility antigen, Q9 alpha chain-like [K06751]
* 118980772: patr class I histocompatibility antigen, A-126 alpha chain-like [K06751]
* 118981397: saoe class I histocompatibility antigen, A alpha chain-like [K06751]
* 118981398: LOW QUALITY PROTEIN: patr class I histocompatibility antigen, A-126 alpha chain-like [K06751]
* 118981399: HLA class I histocompatibility antigen, alpha chain F-like [K06751]
* 118981513: H-2 class I histocompatibility antigen, alpha chain-like [K06751]
* 118981536: HLA class I histocompatibility antigen, alpha chain G-like isoform X1 [K06751]
* 118981733: popy Class I histocompatibility antigen, A-1 alpha chain-like isoform X1 [K06751]
* 118981759: patr class I histocompatibility antigen, A-126 alpha chain-like [K06751]
* 118982113: patr class I histocompatibility antigen, A-2 alpha chain-like isoform X1 [K06751]
* 118982708: popy class I histocompatibility antigen, alpha chain E-like isoform X1 [K06751]
* 118982813: patr class I histocompatibility antigen, A-2 alpha chain-like [K06751]
* 118982835: BOLA class I histocompatibility antigen, alpha chain BL3-7-like [K06751]
* 118982863: class I histocompatibility antigen, Gogo-B*0201 alpha chain-like [K06751]
* 118983746: BOLA class I histocompatibility antigen, alpha chain BL3-7-like [K06751]
* 118983999: saoe class I histocompatibility antigen, A alpha chain-like isoform X1 [K06751]
* 118984161: LOW QUALITY PROTEIN: patr class I histocompatibility antigen, A-2 alpha chain-like [K06751]
* 118984919: patr class I histocompatibility antigen, A-108 alpha chain-like [K06751]
* 118984920: LOW QUALITY PROTEIN: patr class I histocompatibility antigen, A-108 alpha chain-like [K06751]
* 118986505: patr class I histocompatibility antigen, B-2 alpha chain-like [K06751]
* 118986617: patr class I histocompatibility antigen, B-2 alpha chain-like [K06751]
* 118986866: popy Class I histocompatibility antigen, A-1 alpha chain-like isoform X1 [K06751]
* 118987037: patr class I histocompatibility antigen, A-2 alpha chain-like [K06751]
* 118987155: patr class I histocompatibility antigen, A-2 alpha chain-like [K06751]
* 118987156: saoe class I histocompatibility antigen, A alpha chain-like [K06751]
* 118991392: LOW QUALITY PROTEIN: patr class I histocompatibility antigen, A-2 alpha chain-like [K06751]
* 118991570: class I histocompatibility antigen, Gogo-C*0202 alpha chain-like isoform X1 [K06751]
* 118992170: class I histocompatibility antigen, Gogo-C*0202 alpha chain-like [K06751]
* 118992194: patr class I histocompatibility antigen, A-2 alpha chain-like [K06751]
* 118992220: patr class I histocompatibility antigen, A-126 alpha chain-like [K06751]
* 118993317: popy Class I histocompatibility antigen, A-1 alpha chain-like isoform X1 [K06751]
* 118994399: popy Class I histocompatibility antigen, A-1 alpha chain-like [K06751]
* 118995180: HLA class I histocompatibility antigen, alpha chain E-like [K06751]
* 118996659: class I histocompatibility antigen, Gogo-B*0102 alpha chain-like isoform X1 [K06751]
* 118996962: LOW QUALITY PROTEIN: patr class I histocompatibility antigen, A-126 alpha chain-like [K06751]
* 118997317: LOW QUALITY PROTEIN: patr class I histocompatibility antigen, A-126 alpha chain-like [K06751]
* 118997319: patr class I histocompatibility antigen, A-126 alpha chain-like [K06751]
* 118997469: HLA class I histocompatibility antigen, alpha chain F-like [K06751]
* 118999075: HLA class I histocompatibility antigen, alpha chain G-like [K06751]
* 118999079: patr class I histocompatibility antigen, A-126 alpha chain-like isoform X1 [K06751]
* 118999080: HLA class I histocompatibility antigen, alpha chain F-like isoform X1 [K06751]
* 118999324: patr class I histocompatibility antigen, A-126 alpha chain-like [K06751]
* 118999599: HLA class I histocompatibility antigen, alpha chain G-like [K06751]
* 119000606: saoe class I histocompatibility antigen, A alpha chain-like [K06751]
* 119001579: saoe class I histocompatibility antigen, A alpha chain-like [K06751]
* 119001581: patr class I histocompatibility antigen, A-2 alpha chain-like [K06751]
* 119002099: HLA class I histocompatibility antigen, B alpha chain-like [K06751]
* 119002841: class I histocompatibility antigen, Gogo-C*0202 alpha chain-like [K06751]
* 119003007: uncharacterized protein LOC119003007 [K06751]
* 119004008: patr class I histocompatibility antigen, A-2 alpha chain-like isoform X1 [K06751]
* RAB35 (118991168): ras-related protein Rab-35 [K07876]
* RAB4A (119003145): Ras-related protein Rab-4A [K07879]
* RAB5A (119004015): ras-related protein Rab-5A [K07887]
* RAB5B (118975928): ras-related protein Rab-5B [K07888]
* RAB5C (118977983): ras-related protein Rab-5C [K07889]
* RAB22A (118996533): Ras-related protein Rab-22 [K07891]
* RAB7A (118978330): ras-related protein Rab-7a [K07897; EC 3.6.5.2]
* RAB8A (118975065): ras-related protein Rab-8A [K07901]
* RAB10 (119001370): ras-related protein Rab-10 [K07903]
* RAB11A (118992330): ras-related protein Rab-11A [K07904]
* RAB11B (118994058): ras-related protein Rab-11B [K07905]
* ARF1 (118982919): ADP-ribosylation factor 1 [K07937]
* ARF3 (118976389): ADP-ribosylation factor 3 isoform X1 [K07938]
* ARF4 (118983370): ADP-ribosylation factor 4 [K07939]
* ARF5 (118989182): ADP-ribosylation factor 5 [K07940]
* ARF6 (118992368): ADP-ribosylation factor 6 [K07941]
* GRK4 (118987574): G protein-coupled receptor kinase 4 isoform X1 [K08291; EC 2.7.11.16]
* GRK5 (118996302): G protein-coupled receptor kinase 5 isoform X1 [K08291; EC 2.7.11.16]
* GRK6 (118999751): G protein-coupled receptor kinase 6 isoform X1 [K08291; EC 2.7.11.16]
* DNAJC6 (118984978): DnaJ homolog subfamily C member 6 [K09526]
* PML (118987769): LOW QUALITY PROTEIN: protein PML [K10054; EC 2.3.2.-]
* CAPZA3 (118978484): F-actin-capping protein subunit alpha-3 [K10364]
* CAPZA1 (118981959): F-actin-capping protein subunit alpha-1 [K10364]
* 118983756: F-actin-capping protein subunit alpha-1-like [K10364]
* 118999573: F-actin-capping protein subunit alpha-2-like [K10364]
* CAPZA2 (118999585): F-actin-capping protein subunit alpha-2 isoform X1 [K10364]
* CAPZB (118977849): F-actin-capping protein subunit beta isoform X1 [K10365]
* KIF5C (118974393): kinesin heavy chain [K10396; EC 5.6.1.3]
* KIF5A (118975910): kinesin heavy chain [K10396; EC 5.6.1.3]
* KIF5B (118981078): kinesin-1 heavy chain isoform X1 [K10396; EC 5.6.1.3]
* NEDD4 (118992244): E3 ubiquitin-protein ligase NEDD4 isoform X1 [K10591; EC 2.3.2.26]
* SH3GL1 (118984515): endophilin-A [K11247]
* SH3GL3 (118991905): endophilin-A [K11247]
* SH3GL2 (118998013): endophilin-A [K11247]
* SH3GLB1 (118997342): endophilin-B1 isoform X1 [K11248]
* AP2A2 (118982215): AP-2 complex subunit alpha-2 isoform X1 [K11824]
* AP2B1 (119001391): AP-2 complex subunit beta-1 [K11825]
* AP2M1 (118974185): AP-2 complex subunit mu-1 [K11826]
* AP2S1 (118996036): AP-2 complex subunit sigma-1 [K11827]
* USP8 (118992614): ubiquitin carboxyl-terminal hydrolase 8 isoform X1 [K11839; EC 3.4.19.12]
* STAMBP (119000075): STAM-binding protein isoform X1 [K11866; EC 3.4.19.12]
* RNF41 (118975981): E3 ubiquitin-protein ligase NRDP1 [K11981; EC 2.3.2.27]
* HGS (119002506): hepatocyte growth factor-regulated tyrosine kinase substrate [K12182]
* TSG101 (118983083): tumor susceptibility gene 101 protein isoform X1 [K12183]
* VPS28 (118988870): vacuolar protein sorting-associated protein 28 homolog [K12184]
* VPS37B (118991042): vacuolar protein sorting-associated protein 37B [K12185]
* VPS37D (118992796): vacuolar protein sorting-associated protein 37D [K12185]
* VPS37A (118993110): vacuolar protein sorting-associated protein 37A [K12185]
* VPS37C (118996899): vacuolar protein sorting-associated protein 37C [K12185]
* MVB12A (118975005): ESCRT-I complex subunit MVB12 [K12186]
* MVB12B (118980398): ESCRT-I complex subunit MVB12 [K12186]
* SNF8 (118978221): vacuolar-sorting protein SNF8 isoform X1 [K12188]
* VPS25 (118977980): vacuolar protein-sorting-associated protein 25 [K12189]
* VPS36 (118994821): vacuolar protein-sorting-associated protein 36 [K12190]
* CHMP2A (118988192): charged multivesicular body protein 2a [K12191]
* CHMP2B (118995865): charged multivesicular body protein 2b [K12192]
* CHMP3 (118982066): charged multivesicular body protein 3 isoform X1 [K12193]
* 118986776: LOW QUALITY PROTEIN: uncharacterized protein LOC118986776 [K12193]
* CHMP4A (118980893): charged multivesicular body protein 4a isoform X1 [K12194]
* CHMP4B (118985386): charged multivesicular body protein 4b [K12194]
* CHMP6 (119002918): charged multivesicular body protein 6 [K12195]
* VPS4B (118979404): vacuolar protein-sorting-associated protein 4 [K12196]
* VPS4A (118983801): vacuolar protein-sorting-associated protein 4 [K12196]
* 118996759: charged multivesicular body protein 1b-2 [K12197]
* CHMP1A (119001183): charged multivesicular body protein 1a [K12197]
* CHMP1B (119001975): charged multivesicular body protein 1b [K12197]
* CHMP5 (118979877): charged multivesicular body protein 5 [K12198]
* VTA1 (118978931): vacuolar protein sorting-associated protein VTA1 [K12199]
* PDCD6IP (119004094): programmed cell death 6-interacting protein isoform X1 [K12200]
* EHD2 (118996288): EH domain-containing protein 2 [K12469]
* SH3KBP1 (118987202): SH3 domain-containing kinase-binding protein 1 [K12470]
* EPN1 (118981353): epsin [K12471]
* EPN3 (118994235): epsin [K12471]
* EPN2 (119002813): epsin [K12471]
* EPS15L1 (118975197): epidermal growth factor receptor substrate 15 [K12472]
* EPS15 (118985004): epidermal growth factor receptor substrate 15 [K12472]
* LDLRAP1 (118977752): low density lipoprotein receptor adapter protein 1 [K12474]
* DAB2 (118998797): disabled homolog 2 [K12475]
* EEA1 (118999929): early endosome antigen 1 [K12478]
* RABEP1 (119001077): Rab GTPase-binding effector protein 1 [K12480]
* RBSN (118990517): rabenosyn-5 [K12481]
* RUFY2 (118975299): RUN and FYVE domain-containing protein 1/2 [K12482]
* RUFY1 (118995089): RUN and FYVE domain-containing protein 1/2 [K12482]
* EHD1 (118991693): EH domain-containing protein 1 [K12483]
* RAB11FIP5 (118988470): Rab11 family-interacting protein 1/2/5 [K12484]
* RAB11FIP1 (118993165): Rab11 family-interacting protein 1/2/5 [K12484]
* RAB11FIP2 (118996313): Rab11 family-interacting protein 1/2/5 [K12484]
* RAB11FIP3 (118978828): Rab11 family-interacting protein 3/4 [K12485]
* RAB11FIP4 (119003454): Rab11 family-interacting protein 3/4 [K12485]
* SMAP2 (118977576): stromal membrane-associated protein [K12486]
* SMAP1 (118978740): stromal membrane-associated protein [K12486]
* GIT2 (118991197): G protein-coupled receptor kinase interactor 2 [K12487]
* ASAP3 (118977765): Arf-GAP with SH3 domain, ANK repeat and PH domain-containing protein [K12488]
* ASAP1 (118988682): Arf-GAP with SH3 domain, ANK repeat and PH domain-containing protein [K12488]
* ASAP2 (118988746): Arf-GAP with SH3 domain, ANK repeat and PH domain-containing protein [K12488]
* ACAP1 (118974629): arf-GAP with coiled-coil, ANK repeat and PH domain-containing protein 1 [K12489]
* ACAP2 (118980934): arf-GAP with coiled-coil, ANK repeat and PH domain-containing protein 2 isoform X1 [K12489]
* ACAP3 (118998214): arf-GAP with coiled-coil, ANK repeat and PH domain-containing protein 3 isoform X1 [K12489]
* ARAP3 (118998505): arf-GAP with Rho-GAP domain, ANK repeat and PH domain-containing protein 3 isoform X1 [K12490]
* AGAP3 (118975542): Arf-GAP with GTPase, ANK repeat and PH domain-containing protein 1/3/4/5/6/9/11 [K12491]
* AGAP1 (119003108): Arf-GAP with GTPase, ANK repeat and PH domain-containing protein 1/3/4/5/6/9/11 [K12491]
* ARFGAP1 (118996585): ADP-ribosylation factor GTPase-activating protein 1 [K12492]
* ARFGAP2 (118974541): ADP-ribosylation factor GTPase-activating protein 2/3 [K12493]
* ARFGAP3 (118974922): ADP-ribosylation factor GTPase-activating protein 2/3 [K12493]
* PSD4 (118981908): PH and SEC7 domain-containing protein [K12494]
* PSD3 (118984276): PH and SEC7 domain-containing protein [K12494]
* PSD2 (118997844): PH and SEC7 domain-containing protein [K12494]
* PSD (118999474): PH and SEC7 domain-containing protein [K12494]
* IQSEC1 (118980949): IQ motif and SEC7 domain-containing protein [K12495]
* IQSEC2 (118997785): IQ motif and SEC7 domain-containing protein [K12495]
* IQSEC3 (118999976): IQ motif and SEC7 domain-containing protein [K12495]
* AMPH (118994018): amphiphysin [K12562]
* BIN1 (119001560): amphiphysin [K12562]
* CAV3 (118993362): caveolin 3 [K12959]
* NEDD4L (118979056): E3 ubiquitin-protein ligase NEDD4-like isoform X1 [K13305; EC 2.3.2.26]
* 119002622: folate receptor beta-like [K13649]
* 119002635: folate receptor alpha-like isoform X1 [K13649]
* 119002636: folate receptor beta-like [K13649]
* 119002649: folate receptor alpha-like [K13649]
* PIP5KL1 (118980258): phosphatidylinositol 4-phosphate 5-kinase-like protein 1 isoform X1 [K13712; EC 2.7.1.68]
* CHMP7 (118975072): charged multivesicular body protein 7 isoform X1 [K15053]
* ACTR2 (118988448): actin-related protein 2 isoform X1 [K17260]
* AGAP2 (118975956): Arf-GAP with GTPase, ANK repeat and PH domain-containing protein 2 [K17848]
* SNX2 (118975114): sorting nexin-1/2 [K17917]
* SNX1 (118992295): sorting nexin-1/2 [K17917]
* SNX12 (118982053): sorting nexin-3/12 [K17918]
* SNX3 (119000149): sorting nexin-3/12 [K17918]
* SNX4 (118978296): sorting nexin-4 [K17919]
* SNX6 (118993943): sorting nexin-5/6/32 [K17920]
* SNX5 (119004210): sorting nexin-5/6/32 [K17920]
* ARAP1 (119002619): Arf-GAP with Rho-GAP domain, ANK repeat and PH domain-containing protein 1 [K18439]
* ARAP2 (118999658): Arf-GAP with Rho-GAP domain, ANK repeat and PH domain-containing protein 2 [K18440]
* CYTH3 (118994998): cytohesin [K18441]
* CYTH1 (118999642): cytohesin [K18441]
* CYTH4 (119002291): cytohesin [K18441]
* ARFGEF1 (118995535): brefeldin A-inhibited guanine nucleotide-exchange protein [K18442]
* ARFGEF2 (118996468): brefeldin A-inhibited guanine nucleotide-exchange protein [K18442]
* GBF1 (118999476): Golgi-specific brefeldin A-resistance guanine nucleotide exchange factor 1 [K18443]
* WASHC1 (118999975): WASH complex subunit 1 [K18461]
* WASHC2C (118994137): WASH complex subunit 2 [K18462]
* WASHC3 (119002271): WASH complex subunit 3 [K18463]
* WASHC5 (118988667): WASH complex subunit 5 [K18464]
* WASHC4 (119002151): WASH complex subunit 4 [K18465]
* VPS26A (118975312): vacuolar protein sorting-associated protein 26A/B [K18466]
* VPS26B (118981501): vacuolar protein sorting-associated protein 26A/B [K18466]
* VPS29 (118991090): vacuolar protein sorting-associated protein 29 [K18467]
* VPS35 (119001159): vacuolar protein sorting-associated protein 35 [K18468]
* ACTR3B (118975521): actin-related protein 3B isoform X1 [K18584]
* PRKCZ (118998179): protein kinase C zeta type isoform X1 [K18952; EC 2.7.11.13]
* SPART (118994858): spartin [K19366]
* SPG21 (118992311): maspardin [K19367]
* ZFYVE27 (118990269): protrudin [K19368]
* WIPF2 (118978230): WAS/WASL-interacting protein [K19475]
* WIPF3 (118983571): WAS/WASL-interacting protein [K19475]
* WIPF1 (118985686): WAS/WASL-interacting protein [K19475]
* 118999253: vacuolar protein sorting-associated protein IST1 [K19476]
* IST1 (118999255): vacuolar protein sorting-associated protein IST1 [K19476]
* SH3GLB2 (118980262): endophilin-B2 [K21269]
* CBLB (118999006): E3 ubiquitin-protein ligase CBL-B isoform X1 [K22517; EC 2.3.2.27]
* CBLC (118996330): E3 ubiquitin-protein ligase CBL-C [K22518; EC 2.3.2.27]
* SMAD3 (118992343): mothers against decapentaplegic homolog 3 isoform X1 [K23605]
* WASL (118993987): neural Wiskott-Aldrich syndrome protein [K23612]
* 118987761: LOW QUALITY PROTEIN: charged multivesicular body protein 4c-like [K24782]
* 118999596: charged multivesicular body protein 4c-like [K24782]
